Organism: Nocardioides ginsengisegetis. Proteins placed by automatic annotation (unreviewed entries).

Sub-pathway: GMP from XMP (L-Gln route)
Step 1 of 1: GMP synthase (glutamine-hydrolyzing) (EC 6.3.5.2). Genes: guaA (FB382_000463, A0A7W3IWW9)
  XMP + L-glutamine + ATP + H2O = GMP + L-glutamate + AMP + diphosphate + 2 H(+) [RHEA:11680]

Pathway: GMP biosynthesis (purine metabolism) in Nocardioides ginsengisegetis.
